D-ribose degradation in Cryobacterium luteum

Class: Carbohydrate metabolism. Proteins placed by automatic annotation (unreviewed entries).

Sub-pathway: D-ribose 5-phosphate from beta-D-ribopyranose
Step 2 of 2: ribokinase (EC 2.7.1.15). Genes: rbsK (E3O10_14130, A0A1H8H8D6)
  D-ribose + ATP = D-ribose 5-phosphate + ADP + H(+) [RHEA:13697]
